Pathway: Acarbose and validamycin biosynthesis - Pseudomonas fitomaticsae
KEGG pathway pfit00525
Organism: Pseudomonas fitomaticsae (Prokaryotes > Bacteria > other Gammaproteobacteria > Pseudomonas)
Projected from a reference pathway through KEGG orthologs, so not all of it need apply to this organism.
Class: Metabolism > Biosynthesis of other secondary metabolites

Reactions
  D-Glucose 1-phosphate => dTDP-glucose. dTTP + D-Glucose 1-phosphate <=> Diphosphate + dTDP-glucose (R02328, EC 2.7.7.24). Catalysed by glucose-1-phosphate thymidylyltransferase: rfbA (KJY40_04620), rfbA (KJY40_20985).
  dTDP-glucose => dTDP-4-oxo-6-deoxy-D-glucose. dTDP-glucose <=> dTDP-4-oxo-6-deoxy-D-glucose + H2O (R06513, EC 4.2.1.46). Catalysed by dTDP-glucose 4,6-dehydratase: rfbB (KJY40_04615), rfbB (KJY40_20995).
